Clusters of the STRING functional association network
Organism: Sinorhizobium americanum

Transcription regulator HTH, LysR: APG89771.1 (HTH-type transcriptional regulator YhjC); APG90040.1 (Hypothetical protein); APG90041.1 (LysR family transcriptional regulator); APG90078.1 (LysR family transcriptional regulator); oxyR (Hydrogen peroxide-inducible activator); dgdR (HTH-type transcriptional regulator DgdR); ttdR (HTH-type transcriptional activator TtdR); gcvA (Glycine cleavage system transcriptional activator); gcvA-2 (Glycine cleavage system transcriptional activator); APG90760.1 (LysR family transcriptional regulator); gcvA-3 (Glycine cleavage system transcriptional activator); APG91253.1 (HTH-type transcriptional regulator YcaN); pecT (HTH-type transcriptional regulator PecT); dgdR-2 (HTH-type transcriptional regulator DgdR); APG91823.1 (LysR family transcriptional regulator); aaeR (HTH-type transcriptional activator AaeR); gcvA-4 (Glycine cleavage system transcriptional activator); gbpR (HTH-type transcriptional regulator GbpR); APG92029.1 (Hypothetical protein); APG92202.1 (RuBisCO transcriptional regulator); APG92204.1 (Endoribonuclease); dgdR-3 (HTH-type transcriptional regulator DgdR); APG92524.1 (HTH-type transcriptional regulator YafC); APG92565.1 (HTH-type transcriptional regulator); APG92647.1 (LysR family transcriptional regulator); APG92917.1 (Hypothetical protein); gcvA-7 (Glycine cleavage system transcriptional activator); APG92919.1 (Hypothetical protein); APG92920.1 (D-lactate dehydrogenase); gcvA-8 (Glycine cleavage system transcriptional activator)
LysR, substrate-binding: APG89771.1 (HTH-type transcriptional regulator YhjC); APG90078.1 (LysR family transcriptional regulator); oxyR (Hydrogen peroxide-inducible activator); dgdR (HTH-type transcriptional regulator DgdR); ttdR (HTH-type transcriptional activator TtdR); gcvA (Glycine cleavage system transcriptional activator); gcvA-2 (Glycine cleavage system transcriptional activator); APG90760.1 (LysR family transcriptional regulator); gcvA-3 (Glycine cleavage system transcriptional activator); APG91253.1 (HTH-type transcriptional regulator YcaN); pecT (HTH-type transcriptional regulator PecT); dgdR-2 (HTH-type transcriptional regulator DgdR); APG91823.1 (LysR family transcriptional regulator); aaeR (HTH-type transcriptional activator AaeR); gcvA-4 (Glycine cleavage system transcriptional activator); gbpR (HTH-type transcriptional regulator GbpR); APG92029.1 (Hypothetical protein); APG92202.1 (RuBisCO transcriptional regulator); APG92204.1 (Endoribonuclease); dgdR-3 (HTH-type transcriptional regulator DgdR); APG92524.1 (HTH-type transcriptional regulator YafC); APG92565.1 (HTH-type transcriptional regulator); APG92647.1 (LysR family transcriptional regulator); gcvA-8 (Glycine cleavage system transcriptional activator)
LysR, substrate-binding: APG89771.1 (HTH-type transcriptional regulator YhjC); oxyR (Hydrogen peroxide-inducible activator); dgdR (HTH-type transcriptional regulator DgdR); ttdR (HTH-type transcriptional activator TtdR); gcvA (Glycine cleavage system transcriptional activator); gcvA-2 (Glycine cleavage system transcriptional activator); APG90760.1 (LysR family transcriptional regulator); gcvA-3 (Glycine cleavage system transcriptional activator); APG91253.1 (HTH-type transcriptional regulator YcaN); pecT (HTH-type transcriptional regulator PecT); dgdR-2 (HTH-type transcriptional regulator DgdR); APG91823.1 (LysR family transcriptional regulator); aaeR (HTH-type transcriptional activator AaeR); dgdR-3 (HTH-type transcriptional regulator DgdR); APG92524.1 (HTH-type transcriptional regulator YafC); APG92565.1 (HTH-type transcriptional regulator); APG92647.1 (LysR family transcriptional regulator); gcvA-8 (Glycine cleavage system transcriptional activator)
LysR, substrate-binding: oxyR (Hydrogen peroxide-inducible activator); gcvA (Glycine cleavage system transcriptional activator); pecT (HTH-type transcriptional regulator PecT); dgdR-2 (HTH-type transcriptional regulator DgdR); APG91823.1 (LysR family transcriptional regulator); APG92565.1 (HTH-type transcriptional regulator)
LysR, substrate-binding: APG89771.1 (HTH-type transcriptional regulator YhjC); dgdR (HTH-type transcriptional regulator DgdR); gcvA-3 (Glycine cleavage system transcriptional activator); aaeR (HTH-type transcriptional activator AaeR); gcvA-8 (Glycine cleavage system transcriptional activator)
Mixed, incl. Gcp-like domain, and YCII-related: APG89744.1 (Peptidase M22, glycoprotease); mnmA (tRNA-specific 2-thiouridylase MnmA); APG92761.1 (Methyltransferase protein); APG92762.1 (RNA-binding protein); APG92763.1 (YciI-like protein); gcp (tRNA threonylcarbamoyladenosine biosynthesis protein Gcp)
Mostly uncharacterized, incl. Valine transport, and Branched-chain amino acid transport, AzlD: cydB (Cytochrome d ubiquinol oxidase subunit 2); APG90372.1 (TetR family transcriptional regulator); APG90508.1 (Branched-chain amino acid permease); APG90509.1 (Hypothetical protein); APG90676.1 (Hypothetical protein); APG90679.1 (Alkaline phosphatase protein); APG90833.1 (protein-S-isoprenylcysteine methyltransferase); APG90834.1 (Transmembrane protein); APG90835.1 (Transmembrane protein); APG90836.1 (Hypothetical protein); APG91067.1 (Hypothetical protein); APG91298.1 (Inositol monophosphatase family protein); ttcA (tRNA 2-thiocytidine biosynthesis protein TtcA); APG91302.1 (Hypothetical protein); APG91303.1 (Hypothetical protein); APG91304.1 (Hypothetical protein); APG91573.1 (Hypothetical protein); APG91574.1 (Import inner membrane translocase subunit Tim44); APG91725.1 (Hypothetical protein); APG91726.1 (Transmembrane protein); APG91727.1 (Branched-chain amino acid permease); APG91730.1 (Glyoxalase/bleomycin resistance protein/dioxygenase); APG91771.1 (Hypothetical protein); APG91772.1 (Cysteine desulfurase); APG92361.1 (Hypothetical protein); APG92362.1 (Ceramide glucosyltransferase); APG92363.1 (Multidrug resistance protein); APG92364.1 (Multidrug transporter); APG92401.1 (Permease of the drug/metabolite transporter (DMT) superfamily); fdxA (Ferredoxin-2)
Mixed, incl. Valine transport, and Branched-chain amino acid transport, AzlD: cydB (Cytochrome d ubiquinol oxidase subunit 2); APG90508.1 (Branched-chain amino acid permease); APG90509.1 (Hypothetical protein); APG90676.1 (Hypothetical protein); APG90679.1 (Alkaline phosphatase protein); APG90833.1 (protein-S-isoprenylcysteine methyltransferase); APG90834.1 (Transmembrane protein); APG90835.1 (Transmembrane protein); APG90836.1 (Hypothetical protein); APG91067.1 (Hypothetical protein); APG91573.1 (Hypothetical protein); APG91574.1 (Import inner membrane translocase subunit Tim44); APG91725.1 (Hypothetical protein); APG91726.1 (Transmembrane protein); APG91727.1 (Branched-chain amino acid permease); APG91730.1 (Glyoxalase/bleomycin resistance protein/dioxygenase); APG91771.1 (Hypothetical protein); APG91772.1 (Cysteine desulfurase); APG92401.1 (Permease of the drug/metabolite transporter (DMT) superfamily); fdxA (Ferredoxin-2)
Mixed, incl. Valine transport, and Branched-chain amino acid transport, AzlD: APG90508.1 (Branched-chain amino acid permease); APG90509.1 (Hypothetical protein); APG90676.1 (Hypothetical protein); APG90679.1 (Alkaline phosphatase protein); APG91067.1 (Hypothetical protein); APG91573.1 (Hypothetical protein); APG91574.1 (Import inner membrane translocase subunit Tim44); APG91725.1 (Hypothetical protein); APG91726.1 (Transmembrane protein); APG91727.1 (Branched-chain amino acid permease); APG91730.1 (Glyoxalase/bleomycin resistance protein/dioxygenase); APG92401.1 (Permease of the drug/metabolite transporter (DMT) superfamily)
Mixed, incl. Valine transport, and Tim44-like domain: APG90508.1 (Branched-chain amino acid permease); APG90509.1 (Hypothetical protein); APG91573.1 (Hypothetical protein); APG91574.1 (Import inner membrane translocase subunit Tim44); APG92401.1 (Permease of the drug/metabolite transporter (DMT) superfamily)
Mixed, incl. 3Fe-4S, and Isoprenylcysteine carboxyl methyltransferase (ICMT) family: cydB (Cytochrome d ubiquinol oxidase subunit 2); APG90833.1 (protein-S-isoprenylcysteine methyltransferase); APG90834.1 (Transmembrane protein); APG90835.1 (Transmembrane protein); APG90836.1 (Hypothetical protein); APG91771.1 (Hypothetical protein); APG91772.1 (Cysteine desulfurase); fdxA (Ferredoxin-2)
Mixed, incl. PP-loop family, and Helicase HerA, central domain: APG90372.1 (TetR family transcriptional regulator); APG91298.1 (Inositol monophosphatase family protein); ttcA (tRNA 2-thiocytidine biosynthesis protein TtcA); APG91302.1 (Hypothetical protein); APG91303.1 (Hypothetical protein); APG91304.1 (Hypothetical protein)
Mixed, incl. Aldo/keto reductase family, and CBS domain: APG89596.1 (Hypothetical protein); APG89597.1 (Periplasmic protein-like protein); APG89598.1 (Transmembrane protein); APG89599.1 (Transmembrane protein); APG89616.1 (Glyoxalase/bleomycin resistance protein/dioxygenase); APG89617.1 (Hypothetical protein); APG89618.1 (Hypothetical protein); linC (2,5-dichloro-2,5-cyclohexadiene-1,4-diol dehydrogenase); APG89620.1 (Hypothetical protein); APG89621.1 (Oxidoreductase YajO); APG89794.1 (YbaK/aminoacyl-tRNA synthetase associated region); APG89795.1 (Isoprenylcysteine carboxyl methyltransferase); APG89796.1 (NTP pyrophosphohydrolases including oxidative damage repair enzyme); APG89797.1 (Aldo/keto reductase); APG89798.1 (IMPACT family member in pol 5'region); APG90098.1 (Hypothetical protein); APG90099.1 (Hypothetical protein); APG90101.1 (Hypothetical protein); ohrR (Organic hydroperoxide resistance transcriptional regulator); APG90344.1 (OsmC-like organic hydroperoxide resistance protein); dkgB (2,5-diketo-D-gluconic acid reductase B); tam (Trans-aconitate 2-methyltransferase); APG90393.1 (Hypothetical protein); APG90394.1 (Hypothetical protein); APG90395.1 (Hypothetical protein); APG90396.1 (Hypothetical protein); APG90516.1 (Aldo/keto reductase); APG90824.1 (Hypothetical protein); APG90825.1 (Serine protein kinase protein); APG90826.1 (Hypothetical protein); APG90827.1 (SpoVR family protein); APG90846.1 (Inosine-5`-monophosphate dehydrogenase protein); APG91252.1 (General stress protein 69); APG91345.1 (Hypothetical protein); APG91524.1 (Inosine-5'-monophosphate dehydrogenase); APG91583.1 (Inosine-5'-monophosphate dehydrogenase GuaB); APG91628.1 (SAM-dependent methyltransferase protein); APG91629.1 (Aldo/keto reductase); APG91630.1 (Signal peptide protein); APG91669.1 (Aldo-keto reductase family protein); APG91839.1 (Hypothetical protein); APG91842.1 (Inosine-5'-monophosphate dehydrogenase); APG92340.1 (Oxidoreductase YqkF); APG92525.1 (Oxidoreductase YajO); APG92677.1 (Hypothetical protein); APG92678.1 (Hypothetical protein); APG92679.1 (Hypothetical protein); APG92680.1 (Hypothetical protein); APG92681.1 (Hypothetical protein)
Mixed, incl. Aldo/keto reductase family, and Domain of unknown function (DUF892): APG89616.1 (Glyoxalase/bleomycin resistance protein/dioxygenase); APG89617.1 (Hypothetical protein); APG89618.1 (Hypothetical protein); linC (2,5-dichloro-2,5-cyclohexadiene-1,4-diol dehydrogenase); APG89620.1 (Hypothetical protein); APG89621.1 (Oxidoreductase YajO); APG89794.1 (YbaK/aminoacyl-tRNA synthetase associated region); APG89795.1 (Isoprenylcysteine carboxyl methyltransferase); APG89796.1 (NTP pyrophosphohydrolases including oxidative damage repair enzyme); APG89797.1 (Aldo/keto reductase); APG89798.1 (IMPACT family member in pol 5'region); ohrR (Organic hydroperoxide resistance transcriptional regulator); APG90344.1 (OsmC-like organic hydroperoxide resistance protein); dkgB (2,5-diketo-D-gluconic acid reductase B); tam (Trans-aconitate 2-methyltransferase); APG90516.1 (Aldo/keto reductase); APG90824.1 (Hypothetical protein); APG90825.1 (Serine protein kinase protein); APG90826.1 (Hypothetical protein); APG90827.1 (SpoVR family protein); APG91252.1 (General stress protein 69); APG91628.1 (SAM-dependent methyltransferase protein); APG91629.1 (Aldo/keto reductase); APG91630.1 (Signal peptide protein); APG91669.1 (Aldo-keto reductase family protein); APG92340.1 (Oxidoreductase YqkF); APG92525.1 (Oxidoreductase YajO); APG92677.1 (Hypothetical protein); APG92678.1 (Hypothetical protein); APG92679.1 (Hypothetical protein); APG92680.1 (Hypothetical protein); APG92681.1 (Hypothetical protein)
Mixed, incl. Aldo/keto reductase family, and OsmC/Ohr family: APG89621.1 (Oxidoreductase YajO); APG89794.1 (YbaK/aminoacyl-tRNA synthetase associated region); APG89795.1 (Isoprenylcysteine carboxyl methyltransferase); APG89796.1 (NTP pyrophosphohydrolases including oxidative damage repair enzyme); APG89797.1 (Aldo/keto reductase); APG89798.1 (IMPACT family member in pol 5'region); ohrR (Organic hydroperoxide resistance transcriptional regulator); APG90344.1 (OsmC-like organic hydroperoxide resistance protein); dkgB (2,5-diketo-D-gluconic acid reductase B); APG90516.1 (Aldo/keto reductase); APG90824.1 (Hypothetical protein); APG90825.1 (Serine protein kinase protein); APG90826.1 (Hypothetical protein); APG90827.1 (SpoVR family protein); APG91252.1 (General stress protein 69); APG91628.1 (SAM-dependent methyltransferase protein); APG91629.1 (Aldo/keto reductase); APG91630.1 (Signal peptide protein); APG91669.1 (Aldo-keto reductase family protein); APG92340.1 (Oxidoreductase YqkF); APG92525.1 (Oxidoreductase YajO)
Mixed, incl. Aldo/keto reductase family, and OsmC/Ohr family: APG89621.1 (Oxidoreductase YajO); ohrR (Organic hydroperoxide resistance transcriptional regulator); APG90344.1 (OsmC-like organic hydroperoxide resistance protein); dkgB (2,5-diketo-D-gluconic acid reductase B); APG90516.1 (Aldo/keto reductase); APG90824.1 (Hypothetical protein); APG90825.1 (Serine protein kinase protein); APG90826.1 (Hypothetical protein); APG90827.1 (SpoVR family protein); APG91252.1 (General stress protein 69); APG91628.1 (SAM-dependent methyltransferase protein); APG91629.1 (Aldo/keto reductase); APG91630.1 (Signal peptide protein); APG91669.1 (Aldo-keto reductase family protein); APG92340.1 (Oxidoreductase YqkF); APG92525.1 (Oxidoreductase YajO)
Aldo/keto reductase family: APG89621.1 (Oxidoreductase YajO); dkgB (2,5-diketo-D-gluconic acid reductase B); APG90516.1 (Aldo/keto reductase); APG91252.1 (General stress protein 69); APG91628.1 (SAM-dependent methyltransferase protein); APG91629.1 (Aldo/keto reductase); APG91630.1 (Signal peptide protein); APG91669.1 (Aldo-keto reductase family protein); APG92340.1 (Oxidoreductase YqkF); APG92525.1 (Oxidoreductase YajO)
Aldo/keto reductase family: APG89621.1 (Oxidoreductase YajO); dkgB (2,5-diketo-D-gluconic acid reductase B); APG90516.1 (Aldo/keto reductase); APG91669.1 (Aldo-keto reductase family protein); APG92340.1 (Oxidoreductase YqkF)
Mixed, incl. OsmC/Ohr family, and Transcription regulators MarR/SlyA-like: ohrR (Organic hydroperoxide resistance transcriptional regulator); APG90344.1 (OsmC-like organic hydroperoxide resistance protein); APG90824.1 (Hypothetical protein); APG90825.1 (Serine protein kinase protein); APG90826.1 (Hypothetical protein); APG90827.1 (SpoVR family protein)
Mixed, incl. K Homology domain, type 2, and Cobalt ion binding: coaE (dephospho-CoA kinase CoaE); apaG (Protein ApaG); APG90451.1 (Hypothetical protein); APG90452.1 (Hypothetical protein); acpS (Holo-[acyl-carrier-protein] synthase AcpS); lepB (Signal peptidase I); era (GTP-binding protein Era); rsmA (Ribosomal RNA small subunit methyltransferase A); pdxA (4-hydroxythreonine-4-phosphate dehydrogenase); APG90526.1 (Survival protein SurA, peptidyl-prolyl cis-trans isomerase protein)
Mixed, incl. Isoprenylcysteine carboxyl methyltransferase (ICMT) family , and Aminoacyl-tRNA editing domain: APG89794.1 (YbaK/aminoacyl-tRNA synthetase associated region); APG89795.1 (Isoprenylcysteine carboxyl methyltransferase); APG89796.1 (NTP pyrophosphohydrolases including oxidative damage repair enzyme); APG89797.1 (Aldo/keto reductase); APG89798.1 (IMPACT family member in pol 5'region)
Mixed, incl. Coenzyme A biosynthesis, and Peptidase S24-like: coaE (dephospho-CoA kinase CoaE); APG90451.1 (Hypothetical protein); APG90452.1 (Hypothetical protein); acpS (Holo-[acyl-carrier-protein] synthase AcpS); lepB (Signal peptidase I)
Mixed, incl. Domain of unknown function (DUF892), and Methyltransferase domain: APG89616.1 (Glyoxalase/bleomycin resistance protein/dioxygenase); APG89617.1 (Hypothetical protein); APG89618.1 (Hypothetical protein); linC (2,5-dichloro-2,5-cyclohexadiene-1,4-diol dehydrogenase); APG89620.1 (Hypothetical protein); tam (Trans-aconitate 2-methyltransferase); APG92679.1 (Hypothetical protein)
Mixed, incl. CBS domain, and DUF218 domain: APG89596.1 (Hypothetical protein); APG89597.1 (Periplasmic protein-like protein); APG89598.1 (Transmembrane protein); APG89599.1 (Transmembrane protein); APG90098.1 (Hypothetical protein); APG90099.1 (Hypothetical protein); APG90101.1 (Hypothetical protein); APG90846.1 (Inosine-5`-monophosphate dehydrogenase protein); APG91345.1 (Hypothetical protein); APG91524.1 (Inosine-5'-monophosphate dehydrogenase); APG91583.1 (Inosine-5'-monophosphate dehydrogenase GuaB); APG91839.1 (Hypothetical protein); APG91842.1 (Inosine-5'-monophosphate dehydrogenase)
Mixed, incl. CBS domain-containing protein CBSX3, CBS domain, and BON domain: APG90099.1 (Hypothetical protein); APG90846.1 (Inosine-5`-monophosphate dehydrogenase protein); APG91345.1 (Hypothetical protein); APG91524.1 (Inosine-5'-monophosphate dehydrogenase); APG91583.1 (Inosine-5'-monophosphate dehydrogenase GuaB); APG91839.1 (Hypothetical protein); APG91842.1 (Inosine-5'-monophosphate dehydrogenase)
Mixed, incl. Transposition, and Histone deacetylase domain: APG89445.1 (Histidine kinase); APG89446.1 (Hypothetical protein); aphA (Acetylpolyamine aminohydrolase AphA); APG90246.1 (Transposase); APG90247.1 (Transposase); APG90248.1 (Transposase); APG90249.1 (Insertion sequence transposase protein); APG90253.1 (Histone deacetylase superfamily protein); APG90352.1 (Hypothetical protein); APG90353.1 (Transposase); APG90354.1 (Transposase); APG90355.1 (Insertion sequence transposase protein); APG90356.1 (Hypothetical protein); APG90626.1 (Transposase IS4 family protein); APG90708.1 (Xre family transcriptional regulator); APG90709.1 (Hypothetical protein); APG90940.1 (Transposase y4pF/y4sB); APG91061.1 (Hypothetical protein); APG91062.1 (Transcriptional regulator); APG91063.1 (RecA-family ATPase-like protein, phage related); APG91064.1 (Integrase); APG91089.1 (ThiJ/PfpI family protein); APG91273.1 (Transposase); APG91274.1 (Transposase for insertion sequence element IS1086); APG91275.1 (Transposase for insertion sequence IS1202); lipB-2 (Octanoyltransferase LipB); APG91277.1 (Deoxyribonuclease YabD); APG91279.1 (Hypothetical protein); APG91333.1 (Transposase y4pF/y4sB); APG91334.1 (Lactoylglutathione lyase); APG91338.1 (ABC transporter ATP-binding protein); APG91339.1 (ABC transporter ATP-binding protein); APG91539.1 (Hypothetical protein); APG91540.1 (Transposase number 2 for insertion sequence NGRIS-16a); APG91541.1 (Transposase number 3 for insertion sequence NGRIS-16a); APG91868.1 (Hypothetical protein); APG91869.1 (Hypothetical protein); APG91870.1 (Adenine-specific DNA methylase containing a Zn-ribbon); APG91871.1 (Superfamily II DNA/RNA helicase, SNF2 family); APG91872.1 (Hypothetical protein); APG91873.1 (Retron-type RNA-directed DNA polymerase); APG91874.1 (Integrase); APG91876.1 (tRNA-Met-CAT); APG91877.1 (Hypothetical protein); APG91878.1 (Outer membrane protein); gcvA-6 (Glycine cleavage system transcriptional activator); adhA-3 (Alcohol dehydrogenase); APG92200.1 (Allophanate hydrolase); APG92201.1 (Amine oxidase); APG92655.1 (Hypothetical protein); APG92656.1 (Transposase y4pF/y4sB)
Mixed, incl. Transposition, and Resolvase, N terminal domain: APG89445.1 (Histidine kinase); APG89446.1 (Hypothetical protein); APG90246.1 (Transposase); APG90247.1 (Transposase); APG90248.1 (Transposase); APG90249.1 (Insertion sequence transposase protein); APG90352.1 (Hypothetical protein); APG90353.1 (Transposase); APG90354.1 (Transposase); APG90355.1 (Insertion sequence transposase protein); APG90356.1 (Hypothetical protein); APG90626.1 (Transposase IS4 family protein); APG90708.1 (Xre family transcriptional regulator); APG90709.1 (Hypothetical protein); APG90940.1 (Transposase y4pF/y4sB); APG91061.1 (Hypothetical protein); APG91062.1 (Transcriptional regulator); APG91063.1 (RecA-family ATPase-like protein, phage related); APG91064.1 (Integrase); APG91273.1 (Transposase); APG91274.1 (Transposase for insertion sequence element IS1086); APG91275.1 (Transposase for insertion sequence IS1202); lipB-2 (Octanoyltransferase LipB); APG91277.1 (Deoxyribonuclease YabD); APG91279.1 (Hypothetical protein); APG91333.1 (Transposase y4pF/y4sB); APG91334.1 (Lactoylglutathione lyase); APG91539.1 (Hypothetical protein); APG91540.1 (Transposase number 2 for insertion sequence NGRIS-16a); APG91541.1 (Transposase number 3 for insertion sequence NGRIS-16a); APG91868.1 (Hypothetical protein); APG91869.1 (Hypothetical protein); APG91876.1 (tRNA-Met-CAT); APG91877.1 (Hypothetical protein); APG91878.1 (Outer membrane protein); APG92655.1 (Hypothetical protein); APG92656.1 (Transposase y4pF/y4sB)
Transposition, and MazG nucleotide pyrophosphohydrolase domain: APG89445.1 (Histidine kinase); APG89446.1 (Hypothetical protein); APG90246.1 (Transposase); APG90247.1 (Transposase); APG90248.1 (Transposase); APG90249.1 (Insertion sequence transposase protein); APG90352.1 (Hypothetical protein); APG90353.1 (Transposase); APG90354.1 (Transposase); APG90355.1 (Insertion sequence transposase protein); APG90356.1 (Hypothetical protein); APG90626.1 (Transposase IS4 family protein); APG90940.1 (Transposase y4pF/y4sB); APG91273.1 (Transposase); APG91274.1 (Transposase for insertion sequence element IS1086); APG91275.1 (Transposase for insertion sequence IS1202); lipB-2 (Octanoyltransferase LipB); APG91277.1 (Deoxyribonuclease YabD); APG91279.1 (Hypothetical protein); APG91333.1 (Transposase y4pF/y4sB); APG91334.1 (Lactoylglutathione lyase); APG92655.1 (Hypothetical protein); APG92656.1 (Transposase y4pF/y4sB)
Transposase activity: APG90246.1 (Transposase); APG90247.1 (Transposase); APG90248.1 (Transposase); APG90249.1 (Insertion sequence transposase protein); APG90352.1 (Hypothetical protein); APG90353.1 (Transposase); APG90354.1 (Transposase); APG90355.1 (Insertion sequence transposase protein); APG90356.1 (Hypothetical protein); APG90626.1 (Transposase IS4 family protein); APG90940.1 (Transposase y4pF/y4sB)
Transposase activity: APG90246.1 (Transposase); APG90247.1 (Transposase); APG90248.1 (Transposase); APG90249.1 (Insertion sequence transposase protein); APG90626.1 (Transposase IS4 family protein)
Mixed, incl. DDE transposase sub-family, and Putative transposase IS4/IS5 family: APG90352.1 (Hypothetical protein); APG90353.1 (Transposase); APG90354.1 (Transposase); APG90355.1 (Insertion sequence transposase protein); APG90356.1 (Hypothetical protein)
Mixed, incl. K Homology domain, type 2, and Cobalt ion binding: apaG (Protein ApaG); era (GTP-binding protein Era); rsmA (Ribosomal RNA small subunit methyltransferase A); pdxA (4-hydroxythreonine-4-phosphate dehydrogenase); APG90526.1 (Survival protein SurA, peptidyl-prolyl cis-trans isomerase protein)
Integrase, catalytic core, and MazG nucleotide pyrophosphohydrolase domain: APG91273.1 (Transposase); APG91274.1 (Transposase for insertion sequence element IS1086); APG91275.1 (Transposase for insertion sequence IS1202); lipB-2 (Octanoyltransferase LipB); APG91277.1 (Deoxyribonuclease YabD); APG91279.1 (Hypothetical protein)
Mixed, incl. Resolvase, N terminal domain, and Pfam phage integrase family: APG90708.1 (Xre family transcriptional regulator); APG90709.1 (Hypothetical protein); APG91063.1 (RecA-family ATPase-like protein, phage related); APG91064.1 (Integrase); APG91539.1 (Hypothetical protein); APG91540.1 (Transposase number 2 for insertion sequence NGRIS-16a); APG91541.1 (Transposase number 3 for insertion sequence NGRIS-16a); APG91868.1 (Hypothetical protein); APG91869.1 (Hypothetical protein); APG91876.1 (tRNA-Met-CAT); APG91877.1 (Hypothetical protein); APG91878.1 (Outer membrane protein)
